Transport, extracellular in Lachnospiraceae nov ERR1203970 (part 1 of 2)
Subsystem of AGORA2 Lachnospiraceae nov ERR1203970, a genome-scale metabolic model of Lachnospiraceae nov ERR1203970, version 2.01. It holds 122 reactions and 106 genes.
Reactions are grouped by the subsystem they have in other AGORA2 strains.

reaction | equation | compartment | EC | gene rule | PMID
N-Acetyl-D-glucosamine transport via PEP:Pyr PTS | N-acetyl-D-glucosamine [extracellular] + Phosphoenolpyruvate [cytoplasm] => N-acetyl-D-glucosamine 6-phosphate(2-) [cytoplasm] + Pyruvate [cytoplasm] | several | 2.7.1.69 | (ERR1203970.contigs.RAST.CDS.2493 or ERR1203970.contigs.RAST.CDS.3598 or ERR1203970.contigs.RAST.CDS.3791 or ERR1203970.contigs.RAST.CDS.2671) and ERR1203970.contigs.RAST.CDS.2489 and ERR1203970.contigs.RAST.CDS.2489 and (ERR1203970.contigs.RAST.CDS.2494 or ERR1203970.contigs.RAST.CDS.3790) | -
acetate transporter | Acetate [extracellular] <=> Acetate [cytoplasm] | several | - | - | -
Adenosylcobalamin transport via ABC system | Adenosylcobalamin [extracellular] + ATP [cytoplasm] + Water [cytoplasm] => Adenosylcobalamin [cytoplasm] + ADP [cytoplasm] + proton [cytoplasm] + hydrogenphosphate [cytoplasm] | several | - | ERR1203970.contigs.RAST.CDS.736 and ERR1203970.contigs.RAST.CDS.737 and ERR1203970.contigs.RAST.CDS.735 | -
L-alanyl-L-aspartate transport via ABC system | L-alanyl-L-aspartate [extracellular] + ATP [cytoplasm] + Water [cytoplasm] => ADP [cytoplasm] + L-alanyl-L-aspartate [cytoplasm] + proton [cytoplasm] + hydrogenphosphate [cytoplasm] | several | - | ERR1203970.contigs.RAST.CDS.3714 or ERR1203970.contigs.RAST.CDS.3844 or ERR1203970.contigs.RAST.CDS.3842 or ERR1203970.contigs.RAST.CDS.3715 or ERR1203970.contigs.RAST.CDS.3843 or ERR1203970.contigs.RAST.CDS.3845 or ERR1203970.contigs.RAST.CDS.3934 | -
L-alanyl-L-glutamine transport via ABC system | L-alanyl-L-glutamine [extracellular] + ATP [cytoplasm] + Water [cytoplasm] => ADP [cytoplasm] + L-alanyl-L-glutamine [cytoplasm] + proton [cytoplasm] + hydrogenphosphate [cytoplasm] | several | - | ERR1203970.contigs.RAST.CDS.3714 or ERR1203970.contigs.RAST.CDS.3844 or ERR1203970.contigs.RAST.CDS.3842 or ERR1203970.contigs.RAST.CDS.3715 or ERR1203970.contigs.RAST.CDS.3843 or ERR1203970.contigs.RAST.CDS.3845 or ERR1203970.contigs.RAST.CDS.3934 | -
L-alanyl-L-glutamate transport via ABC system | L-alanyl-L-glutamate [extracellular] + ATP [cytoplasm] + Water [cytoplasm] => ADP [cytoplasm] + L-alanyl-L-glutamate [cytoplasm] + proton [cytoplasm] + hydrogenphosphate [cytoplasm] | several | - | ERR1203970.contigs.RAST.CDS.3714 or ERR1203970.contigs.RAST.CDS.3844 or ERR1203970.contigs.RAST.CDS.3842 or ERR1203970.contigs.RAST.CDS.3843 or ERR1203970.contigs.RAST.CDS.3715 or ERR1203970.contigs.RAST.CDS.3934 or ERR1203970.contigs.RAST.CDS.3845 | -
L-alanylglycine transport via ABC system | L-alanylglycine [extracellular] + ATP [cytoplasm] + Water [cytoplasm] => ADP [cytoplasm] + L-alanylglycine [cytoplasm] + proton [cytoplasm] + hydrogenphosphate [cytoplasm] | several | - | ERR1203970.contigs.RAST.CDS.3714 or ERR1203970.contigs.RAST.CDS.3844 or ERR1203970.contigs.RAST.CDS.3842 or ERR1203970.contigs.RAST.CDS.3843 or ERR1203970.contigs.RAST.CDS.3715 or ERR1203970.contigs.RAST.CDS.3934 or ERR1203970.contigs.RAST.CDS.3845 | -
L-alanyl-L-histidine transport via ABC system | L-alanyl-L-histidine [extracellular] + ATP [cytoplasm] + Water [cytoplasm] => ADP [cytoplasm] + L-alanyl-L-histidine [cytoplasm] + proton [cytoplasm] + hydrogenphosphate [cytoplasm] | several | - | ERR1203970.contigs.RAST.CDS.3714 or ERR1203970.contigs.RAST.CDS.3844 or ERR1203970.contigs.RAST.CDS.3842 or ERR1203970.contigs.RAST.CDS.3843 or ERR1203970.contigs.RAST.CDS.3715 or ERR1203970.contigs.RAST.CDS.3934 or ERR1203970.contigs.RAST.CDS.3845 | -
L-alanyl-L-leucine transport via ABC system | L-alanyl-L-leucine [extracellular] + ATP [cytoplasm] + Water [cytoplasm] => ADP [cytoplasm] + L-alanyl-L-leucine [cytoplasm] + proton [cytoplasm] + hydrogenphosphate [cytoplasm] | several | - | ERR1203970.contigs.RAST.CDS.3844 or ERR1203970.contigs.RAST.CDS.3714 or ERR1203970.contigs.RAST.CDS.3842 or ERR1203970.contigs.RAST.CDS.3715 or ERR1203970.contigs.RAST.CDS.3843 or ERR1203970.contigs.RAST.CDS.3845 or ERR1203970.contigs.RAST.CDS.3934 | -
L-alanyl-L-threonine transport via ABC system | L-alanyl-L-threonine [extracellular] + ATP [cytoplasm] + Water [cytoplasm] => ADP [cytoplasm] + L-alanyl-L-threonine [cytoplasm] + proton [cytoplasm] + hydrogenphosphate [cytoplasm] | several | - | ERR1203970.contigs.RAST.CDS.3844 or ERR1203970.contigs.RAST.CDS.3714 or ERR1203970.contigs.RAST.CDS.3842 or ERR1203970.contigs.RAST.CDS.3715 or ERR1203970.contigs.RAST.CDS.3843 or ERR1203970.contigs.RAST.CDS.3934 or ERR1203970.contigs.RAST.CDS.3845 | -
L-Alanine Reversible Transport via Proton Symport | L-alanine [extracellular] + proton [extracellular] <=> L-alanine [cytoplasm] + proton [cytoplasm] | several | - | - | -
arbutin transport via PEP:Pyr PTS | Arbutin [extracellular] + Phosphoenolpyruvate [cytoplasm] => Arbutin 6-phosphate [cytoplasm] + Pyruvate [cytoplasm] | several | - | (ERR1203970.contigs.RAST.CDS.3598 or ERR1203970.contigs.RAST.CDS.2493 or ERR1203970.contigs.RAST.CDS.2671 or ERR1203970.contigs.RAST.CDS.3791) and unknown gene and (ERR1203970.contigs.RAST.CDS.2494 or ERR1203970.contigs.RAST.CDS.3790) and unknown genes | -
L-arabinose transport via ABC system | L-arabinose [extracellular] + ATP [cytoplasm] + Water [cytoplasm] => ADP [cytoplasm] + L-arabinose [cytoplasm] + proton [cytoplasm] + hydrogenphosphate [cytoplasm] | several | 3.6.3.17 | ((ERR1203970.contigs.RAST.CDS.3013 or ERR1203970.contigs.RAST.CDS.1970) and ERR1203970.contigs.RAST.CDS.2256 and (ERR1203970.contigs.RAST.CDS.2740 or ERR1203970.contigs.RAST.CDS.1969)) or ERR1203970.contigs.RAST.CDS.3034 or ERR1203970.contigs.RAST.CDS.1178 or ERR1203970.contigs.RAST.CDS.1179 or (unknown gene and ERR1203970.contigs.RAST.CDS.1800 and unknown gene) or ERR1203970.contigs.RAST.CDS.1180 | -
Biotin transport via ABC system | ATP [cytoplasm] + Biotin [extracellular] + Water [cytoplasm] => ADP [cytoplasm] + Biotin [cytoplasm] + proton [cytoplasm] + hydrogenphosphate [cytoplasm] | several | - | ERR1203970.contigs.RAST.CDS.2748 | -
butanesulfonate transport via ABC system | ATP [cytoplasm] + butanesulfonate [extracellular] + Water [cytoplasm] => ADP [cytoplasm] + butanesulfonate [cytoplasm] + proton [cytoplasm] + hydrogenphosphate [cytoplasm] | several | - | unknown genes and ERR1203970.contigs.RAST.CDS.1206 | -
Calcium transport via proton antiport, irreversible | calcium(2+) [extracellular] + proton [cytoplasm] => calcium(2+) [cytoplasm] + proton [extracellular] | several | - | - | -
Cob(1)alamin transport via ABC system | ATP [cytoplasm] + Cob(I)alamin [extracellular] + Water [cytoplasm] => ADP [cytoplasm] + Cob(I)alamin [cytoplasm] + proton [cytoplasm] + hydrogenphosphate [cytoplasm] | several | 3.6.3.33 | ERR1203970.contigs.RAST.CDS.737 and ERR1203970.contigs.RAST.CDS.735 and unknown gene and ERR1203970.contigs.RAST.CDS.736 | -
Cob(II)alamin transport via ABC system | ATP [cytoplasm] + Cob(II)alamin [extracellular] + Water [cytoplasm] => ADP [cytoplasm] + Cob(II)alamin [cytoplasm] + proton [cytoplasm] + hydrogenphosphate [cytoplasm] | several | - | ERR1203970.contigs.RAST.CDS.736 and ERR1203970.contigs.RAST.CDS.735 and ERR1203970.contigs.RAST.CDS.737 | -
cadmium transport out via ABC system | ATP [cytoplasm] + Cadmium [cytoplasm] + Water [cytoplasm] => ADP [cytoplasm] + Cadmium [extracellular] + proton [cytoplasm] + hydrogenphosphate [cytoplasm] | several | 3.6.3.3, 3.6.3.46 | ERR1203970.contigs.RAST.CDS.2730 or ERR1203970.contigs.RAST.CDS.95 or ERR1203970.contigs.RAST.CDS.1992 or ERR1203970.contigs.RAST.CDS.1628 | -
cellobiose transport via PEPPyr PTS | cellobiose [extracellular] + Phosphoenolpyruvate [cytoplasm] => 6-Phospho-beta-D-glucosyl-(1,4)-D-glucose [cytoplasm] + Pyruvate [cytoplasm] | several | - | (ERR1203970.contigs.RAST.CDS.3788 and ERR1203970.contigs.RAST.CDS.3786) or ERR1203970.contigs.RAST.CDS.3787 | -
L-cysteinylglycine transport via ABC system | ATP [cytoplasm] + L-cysteinylglycine [extracellular] + Water [cytoplasm] => ADP [cytoplasm] + L-cysteinylglycine [cytoplasm] + proton [cytoplasm] + hydrogenphosphate [cytoplasm] | several | - | ERR1203970.contigs.RAST.CDS.3714 or ERR1203970.contigs.RAST.CDS.3844 or ERR1203970.contigs.RAST.CDS.3842 or ERR1203970.contigs.RAST.CDS.3715 or ERR1203970.contigs.RAST.CDS.3843 or ERR1203970.contigs.RAST.CDS.3845 or ERR1203970.contigs.RAST.CDS.3934 | -
CO2 Transporter via Diffusion | Carbon dioxide [extracellular] <=> Carbon dioxide [cytoplasm] | several | - | - | -
cobalt transport in/out via permease (no H+) | Co2+ [cytoplasm] <=> Co2+ [extracellular] | several | - | - | -
chromate transport out via proton antiport | chromate [cytoplasm] + proton [extracellular] <=> chromate [extracellular] + proton [cytoplasm] | several | - | ERR1203970.contigs.RAST.CDS.921 or ERR1203970.contigs.RAST.CDS.3187 | -
M-diaminopimelic acid ABC transport | meso-2,6-Diaminoheptanedioate [extracellular] + ATP [cytoplasm] + Water [cytoplasm] => meso-2,6-Diaminoheptanedioate [cytoplasm] + ADP [cytoplasm] + proton [cytoplasm] + hydrogenphosphate [cytoplasm] | several | - | - | -
Fatty acid (dodecanoate) transport via facilitated irreversible diffusion | laurate [extracellular] <=> laurate [cytoplasm] | several | - | - | -
Deoxyribose transport via ABC system | ATP [cytoplasm] + 2-deoxy-D-ribose [extracellular] + Water [cytoplasm] => ADP [cytoplasm] + 2-deoxy-D-ribose [cytoplasm] + proton [cytoplasm] + hydrogenphosphate [cytoplasm] | several | - | unknown gene and (ERR1203970.contigs.RAST.CDS.3870 or ERR1203970.contigs.RAST.CDS.1746) and (ERR1203970.contigs.RAST.CDS.3866 or ERR1203970.contigs.RAST.CDS.2401 or ERR1203970.contigs.RAST.CDS.3871) and ERR1203970.contigs.RAST.CDS.3869 | -
D-Lactate Transport via Proton Symport | proton [extracellular] + D-lactate [extracellular] <=> proton [cytoplasm] + D-lactate [cytoplasm] | several | - | - | -
ethanesulfonate transport via ABC system | ATP [cytoplasm] + ethanesulfonate [extracellular] + Water [cytoplasm] => ADP [cytoplasm] + ethanesulfonate [cytoplasm] + proton [cytoplasm] + hydrogenphosphate [cytoplasm] | several | - | ERR1203970.contigs.RAST.CDS.1206 and unknown genes | -
iron (II) transport via ABC system | ATP [cytoplasm] + Fe2+ [extracellular] + Water [cytoplasm] => ADP [cytoplasm] + Fe2+ [cytoplasm] + proton [cytoplasm] + hydrogenphosphate [cytoplasm] | several | - | ERR1203970.contigs.RAST.CDS.1412 or ERR1203970.contigs.RAST.CDS.401 | -
iron (III) transport via ABC system | ATP [cytoplasm] + Fe3+ [extracellular] + Water [cytoplasm] => ADP [cytoplasm] + Fe3+ [cytoplasm] + proton [cytoplasm] + hydrogenphosphate [cytoplasm] | several | 3.6.3.30 | - | -
Folate Transport via Proton Symport | Folate [extracellular] + proton [extracellular] <=> Folate [cytoplasm] + proton [cytoplasm] | several | - | - | -
formate transport in via proton symport | Formate [extracellular] + proton [extracellular] <=> Formate [cytoplasm] + proton [cytoplasm] | several | - | ERR1203970.contigs.RAST.CDS.1226 or ERR1203970.contigs.RAST.CDS.2780 | -
D-fructose transport via PEP:Pyr PTS | D-Fructose [extracellular] + Phosphoenolpyruvate [cytoplasm] => D-Fructose 1-phosphate [cytoplasm] + Pyruvate [cytoplasm] | several | - | (ERR1203970.contigs.RAST.CDS.2493 or ERR1203970.contigs.RAST.CDS.3598 or ERR1203970.contigs.RAST.CDS.3791 or ERR1203970.contigs.RAST.CDS.2671) and ERR1203970.contigs.RAST.CDS.3600 and ERR1203970.contigs.RAST.CDS.3600 and ERR1203970.contigs.RAST.CDS.3600 and (ERR1203970.contigs.RAST.CDS.3790 or ERR1203970.contigs.RAST.CDS.2494) | -
Galactitol transport via PEP:Pyr PTS | galactitol [extracellular] + Phosphoenolpyruvate [cytoplasm] => Galactitol 1-phosphate [cytoplasm] + Pyruvate [cytoplasm] | several | - | unknown gene and (ERR1203970.contigs.RAST.CDS.2671 or ERR1203970.contigs.RAST.CDS.3791 or ERR1203970.contigs.RAST.CDS.3598 or ERR1203970.contigs.RAST.CDS.2493) and unknown gene and (ERR1203970.contigs.RAST.CDS.3790 or ERR1203970.contigs.RAST.CDS.2494) and unknown gene | -
D-galactose transport via ABC system | ATP [cytoplasm] + D-Galactose [extracellular] + Water [cytoplasm] => ADP [cytoplasm] + D-Galactose [cytoplasm] + proton [cytoplasm] + hydrogenphosphate [cytoplasm] | several | 3.6.3.17 | ERR1203970.contigs.RAST.CDS.3588 and ERR1203970.contigs.RAST.CDS.3589 and ERR1203970.contigs.RAST.CDS.3587 | -
D-glucosamine transport via PEP:Pyr PTS | D-Glucosamine [extracellular] + Phosphoenolpyruvate [cytoplasm] => D-Glucosamine 6-phosphate [cytoplasm] + Pyruvate [cytoplasm] | several | - | (ERR1203970.contigs.RAST.CDS.2494 or ERR1203970.contigs.RAST.CDS.3790) and (ERR1203970.contigs.RAST.CDS.2671 or ERR1203970.contigs.RAST.CDS.3791 or ERR1203970.contigs.RAST.CDS.3598 or ERR1203970.contigs.RAST.CDS.2493) | -
D-glucose transport via ABC system | ATP [cytoplasm] + D-glucose [extracellular] + Water [cytoplasm] => ADP [cytoplasm] + D-glucose [cytoplasm] + proton [cytoplasm] + hydrogenphosphate [cytoplasm] | several | 3.6.3.17 | ((ERR1203970.contigs.RAST.CDS.3013 or ERR1203970.contigs.RAST.CDS.1970) and ERR1203970.contigs.RAST.CDS.2256 and (ERR1203970.contigs.RAST.CDS.1969 or ERR1203970.contigs.RAST.CDS.2740)) or ERR1203970.contigs.RAST.CDS.3034 | -
D-glucose transport via PEP:Pyr PTS | D-glucose [extracellular] + Phosphoenolpyruvate [cytoplasm] => D-Glucose 6-phosphate [cytoplasm] + Pyruvate [cytoplasm] | several | - | ((ERR1203970.contigs.RAST.CDS.2671 or ERR1203970.contigs.RAST.CDS.2490) and unknown genes or ((ERR1203970.contigs.RAST.CDS.3598 or ERR1203970.contigs.RAST.CDS.2493 or ERR1203970.contigs.RAST.CDS.2671 or ERR1203970.contigs.RAST.CDS.3791) and (ERR1203970.contigs.RAST.CDS.2671 or ERR1203970.contigs.RAST.CDS.2490) and unknown gene and (ERR1203970.contigs.RAST.CDS.3790 or ERR1203970.contigs.RAST.CDS.2494) and unknown gene) | -
L-glutamine transport via ABC system | ATP [cytoplasm] + L-glutamine [extracellular] + Water [cytoplasm] => ADP [cytoplasm] + L-glutamine [cytoplasm] + proton [cytoplasm] + hydrogenphosphate [cytoplasm] | several | 3.6.3.21 | unknown gene and ERR1203970.contigs.RAST.CDS.3180 and ERR1203970.contigs.RAST.CDS.2660 | -
L-glutamate transport via proton symport, reversible | L-glutamate [extracellular] + proton [extracellular] <=> L-glutamate [cytoplasm] + proton [cytoplasm] | several | - | ERR1203970.contigs.RAST.CDS.3877 | -
Glycyl-L-asparagine transport via ABC system | ATP [cytoplasm] + Glycyl-L-asparagine [extracellular] + Water [cytoplasm] => ADP [cytoplasm] + Glycyl-L-asparagine [cytoplasm] + proton [cytoplasm] + hydrogenphosphate [cytoplasm] | several | - | ERR1203970.contigs.RAST.CDS.3714 or ERR1203970.contigs.RAST.CDS.3844 or ERR1203970.contigs.RAST.CDS.3842 or ERR1203970.contigs.RAST.CDS.3843 or ERR1203970.contigs.RAST.CDS.3715 or ERR1203970.contigs.RAST.CDS.3845 or ERR1203970.contigs.RAST.CDS.3934 | -
Glycyl-L-aspartate transport via ABC system | ATP [cytoplasm] + Glycyl-L-aspartate [extracellular] + Water [cytoplasm] => ADP [cytoplasm] + Glycyl-L-aspartate [cytoplasm] + proton [cytoplasm] + hydrogenphosphate [cytoplasm] | several | - | ERR1203970.contigs.RAST.CDS.3714 or ERR1203970.contigs.RAST.CDS.3844 or ERR1203970.contigs.RAST.CDS.3842 or ERR1203970.contigs.RAST.CDS.3715 or ERR1203970.contigs.RAST.CDS.3843 or ERR1203970.contigs.RAST.CDS.3845 or ERR1203970.contigs.RAST.CDS.3934 | -
sn-Glycerol 3-phosphate transport via ABC system | ATP [cytoplasm] + Glycerol 3-phosphate [extracellular] + Water [cytoplasm] => ADP [cytoplasm] + Glycerol 3-phosphate [cytoplasm] + proton [cytoplasm] + hydrogenphosphate [cytoplasm] | several | 3.6.3.20 | ERR1203970.contigs.RAST.CDS.633 or ERR1203970.contigs.RAST.CDS.927 | -
Gly-Cys ABC transporter | ATP [cytoplasm] + Gly-Cys [extracellular] + Water [cytoplasm] => ADP [cytoplasm] + Gly-Cys [cytoplasm] + proton [cytoplasm] + hydrogenphosphate [cytoplasm] | several | - | ERR1203970.contigs.RAST.CDS.3844 or ERR1203970.contigs.RAST.CDS.3714 or ERR1203970.contigs.RAST.CDS.3842 or ERR1203970.contigs.RAST.CDS.3715 or ERR1203970.contigs.RAST.CDS.3843 or ERR1203970.contigs.RAST.CDS.3934 or ERR1203970.contigs.RAST.CDS.3845 | -
Glycyl-L-glutamine transport via ABC system | ATP [cytoplasm] + Glycyl-L-glutamine [extracellular] + Water [cytoplasm] => ADP [cytoplasm] + Glycyl-L-glutamine [cytoplasm] + proton [cytoplasm] + hydrogenphosphate [cytoplasm] | several | - | ERR1203970.contigs.RAST.CDS.3714 or ERR1203970.contigs.RAST.CDS.3844 or ERR1203970.contigs.RAST.CDS.3842 or ERR1203970.contigs.RAST.CDS.3843 or ERR1203970.contigs.RAST.CDS.3715 or ERR1203970.contigs.RAST.CDS.3845 or ERR1203970.contigs.RAST.CDS.3934 | -
Glycyl-L-glutamate transport via ABC system | ATP [cytoplasm] + Glycyl-L-glutamate [extracellular] + Water [cytoplasm] => ADP [cytoplasm] + Glycyl-L-glutamate [cytoplasm] + proton [cytoplasm] + hydrogenphosphate [cytoplasm] | several | - | ERR1203970.contigs.RAST.CDS.3714 or ERR1203970.contigs.RAST.CDS.3844 or ERR1203970.contigs.RAST.CDS.3842 or ERR1203970.contigs.RAST.CDS.3843 or ERR1203970.contigs.RAST.CDS.3715 or ERR1203970.contigs.RAST.CDS.3934 or ERR1203970.contigs.RAST.CDS.3845 | -
Transport of Glycylleucine by the Apical Pept1 Amino Acid Transporters | Glycylleucine [extracellular] + proton [extracellular] => Glycylleucine [cytoplasm] + proton [cytoplasm] | several | - | ERR1203970.contigs.RAST.CDS.3844 or ERR1203970.contigs.RAST.CDS.3714 or ERR1203970.contigs.RAST.CDS.3842 or ERR1203970.contigs.RAST.CDS.3843 or ERR1203970.contigs.RAST.CDS.3715 or ERR1203970.contigs.RAST.CDS.3934 or ERR1203970.contigs.RAST.CDS.3845 | -
Glycyl-L-methionine transport via ABC system | ATP [cytoplasm] + Glycyl-L-methionine [extracellular] + Water [cytoplasm] => ADP [cytoplasm] + Glycyl-L-methionine [cytoplasm] + proton [cytoplasm] + hydrogenphosphate [cytoplasm] | several | - | ERR1203970.contigs.RAST.CDS.3844 or ERR1203970.contigs.RAST.CDS.3714 or ERR1203970.contigs.RAST.CDS.3842 or ERR1203970.contigs.RAST.CDS.3843 or ERR1203970.contigs.RAST.CDS.3715 or ERR1203970.contigs.RAST.CDS.3934 or ERR1203970.contigs.RAST.CDS.3845 | -
Glycyl-L-phenylalanine transport via ABC system | ATP [cytoplasm] + Glycylphenylalanine [extracellular] + Water [cytoplasm] => ADP [cytoplasm] + Glycylphenylalanine [cytoplasm] + proton [cytoplasm] + hydrogenphosphate [cytoplasm] | several | - | ERR1203970.contigs.RAST.CDS.3844 or ERR1203970.contigs.RAST.CDS.3714 or ERR1203970.contigs.RAST.CDS.3842 or ERR1203970.contigs.RAST.CDS.3715 or ERR1203970.contigs.RAST.CDS.3843 or ERR1203970.contigs.RAST.CDS.3845 or ERR1203970.contigs.RAST.CDS.3934 | -
Glycyl-L-proline transport via ABC system | ATP [cytoplasm] + Glycylproline [extracellular] + Water [cytoplasm] => ADP [cytoplasm] + Glycylproline [cytoplasm] + proton [cytoplasm] + hydrogenphosphate [cytoplasm] | several | - | ERR1203970.contigs.RAST.CDS.3844 or ERR1203970.contigs.RAST.CDS.3714 or ERR1203970.contigs.RAST.CDS.3842 or ERR1203970.contigs.RAST.CDS.3843 or ERR1203970.contigs.RAST.CDS.3715 or ERR1203970.contigs.RAST.CDS.3934 or ERR1203970.contigs.RAST.CDS.3845 | -
Glycyl-L-tyrosine transport via ABC system | ATP [cytoplasm] + Glycyl-L-tyrosine [extracellular] + Water [cytoplasm] => ADP [cytoplasm] + Glycyl-L-tyrosine [cytoplasm] + proton [cytoplasm] + hydrogenphosphate [cytoplasm] | several | - | ERR1203970.contigs.RAST.CDS.3714 or ERR1203970.contigs.RAST.CDS.3844 or ERR1203970.contigs.RAST.CDS.3842 or ERR1203970.contigs.RAST.CDS.3715 or ERR1203970.contigs.RAST.CDS.3843 or ERR1203970.contigs.RAST.CDS.3934 or ERR1203970.contigs.RAST.CDS.3845 | -
H2O Transport via Diffusion | Water [extracellular] <=> Water [cytoplasm] | several | - | - | -
Heme transport via ABC system | ATP [cytoplasm] + Water [cytoplasm] + Protoheme [extracellular] => ADP [cytoplasm] + proton [cytoplasm] + Protoheme [cytoplasm] + hydrogenphosphate [cytoplasm] | several | 3.6.3.41 | - | -
hexanesulfonate transport via ABC system | ATP [cytoplasm] + Water [cytoplasm] + hexanesulfonate [extracellular] => ADP [cytoplasm] + proton [cytoplasm] + hexanesulfonate [cytoplasm] + hydrogenphosphate [cytoplasm] | several | - | unknown genes and ERR1203970.contigs.RAST.CDS.1206 | -
Mercury (Hg+2) ABC transporter | ATP [cytoplasm] + Water [cytoplasm] + Hg2+ [cytoplasm] => ADP [cytoplasm] + proton [cytoplasm] + Hg2+ [extracellular] + hydrogenphosphate [cytoplasm] | several | - | ERR1203970.contigs.RAST.CDS.2730 or ERR1203970.contigs.RAST.CDS.95 or ERR1203970.contigs.RAST.CDS.1992 or ERR1203970.contigs.RAST.CDS.1628 | -